Organism: Thamnidium elegans. Proteins placed by automatic annotation (unreviewed entries).

Sub-pathway: CO(2) and NH(3) from urea (urease route)
Step 1 of 1: urease (EC 3.5.1.5). Genes: INT48_004235 (A0A8H7SQD3)
  urea + 2 H2O + H(+) = hydrogencarbonate + 2 NH4(+) [RHEA:20557]

Pathway: urea degradation (nitrogen metabolism) in Thamnidium elegans.
